GDP-L-fucose biosynthesis via de novo pathway in Devosia epidermidihirudinis

Class: Nucleotide-sugar biosynthesis. Proteins placed by automatic annotation (unreviewed entries).

Sub-pathway: GDP-L-fucose from GDP-alpha-D-mannose
Step 2 of 2: GDP-L-fucose synthase (EC 1.1.1.271). Genes: fcl (WH87_08245, A0A0F5QD18)
  GDP-beta-L-fucose + NADP(+) = GDP-4-dehydro-alpha-D-rhamnose + NADPH + H(+) [RHEA:18885]
